A KEGG organism pathway
Organism: Luidia clathrata (European starfish) (Eukaryotes > Animals > other Deuterostomes > Echinoderms)
Derived from the reference map by orthology, which does not show that the pathway is active here.

## Interactions and regulation (reference wiring, genes placed by orthology)
- 117303724 [PTEN]/117303971 [PTEN] inhibits Phosphatidylinositol-3,4,5-trisphosphate by dephosphorylation.
- Phosphatidylinositol-3,4,5-trisphosphate activates 117292240 [PDPK1].
- 117292240 [PDPK1] activates 117287993 [AKT] by phosphorylation.
- 117287993 [AKT] inhibits 117292442 [TSC2] by phosphorylation.
- 117292442 [TSC2] inhibits 117288564 [RHEB].
- 117288564 [RHEB] activates the complex of 117292520 [RAPTOR] + 117304902 [DEPTOR] + 117302663 [MTOR] + 117292475 [MLST8].
- The complex of 117292520 [RAPTOR] + 117304902 [DEPTOR] + 117302663 [MTOR] + 117292475 [MLST8] activates 117288305 [IGBP1] and 117290231 [RPS6KB].
- The complex of 117292520 [RAPTOR] + 117304902 [DEPTOR] + 117302663 [MTOR] + 117292475 [MLST8] inhibits 117290272 [ULK2] and 117304997 [ATG13] by phosphorylation.
- 117290231 [RPS6KB] indirectly inhibits 117300700 [IRS2].
- 117300700 [IRS2] activates 117302233 [PIK3CA_B_D]/117302252 [PIK3CA_B_D]/117297387 [PIK3R1_2_3].
- 117302233 [PIK3CA_B_D]/117302252 [PIK3CA_B_D]/117297387 [PIK3R1_2_3] activates Phosphatidylinositol-3,4,5-trisphosphate by phosphorylation.
- 117288305 [IGBP1] activates 117303687 [PPP2C].
- 117303687 [PPP2C] inhibits 117290272 [ULK2] by dephosphorylation.
- 117290272 [ULK2] activates 117288099 [ATG2], 117304997 [ATG13], 117291717 [BECN] and 117296778 [SMCR8] by phosphorylation.
- 117290272 [ULK2] activates 117288977 [ATG14L].
- 117290272 [ULK2] binds 117299706 [ATG101].
- 117304997 [ATG13] activates 117300185 [ATG9], 117288977 [ATG14L] and 117290781 [VMP1].
- 117304997 [ATG13] binds 117299706 [ATG101].
- 117290781 [VMP1] activates 117291717 [BECN].
- 117291717 [BECN] activates 117294947 [NRBF2]/117294969 [NRBF2] and 117295421 [PIK3C3].
- 117294947 [NRBF2]/117294969 [NRBF2] activates 117295421 [PIK3C3].
- 117295421 [PIK3C3] activates 1-Phosphatidyl-D-myo-inositol by phosphorylation.
- 117288977 [ATG14L] activates 117294947 [NRBF2]/117294969 [NRBF2].
- 117288977 [ATG14L] binds 117291717 [BECN].
- 117288099 [ATG2] binds 117292663 [WIPI1_2]/117293005 [WDR45]/117305206 [WDR45].
- 117292663 [WIPI1_2]/117293005 [WDR45]/117305206 [WDR45] activates 117298993 [ATG16L1].
- 117299255 [KRAS]/117299787 [MRAS]/117291494 [RRAS2] indirectly activates 117292240 [PDPK1].
- 117296124 [MAP2K1] activates 117289998 [ERK] by phosphorylation.
- 117289998 [ERK] activates 117292442 [TSC2] by phosphorylation.
- 117304902 [DEPTOR] inhibits 117302663 [MTOR].
- 117304567 [TBK1]/117307003 [TBK1] activates 117296778 [SMCR8] by phosphorylation.
- The complex of 117297353 [C9ORF72] + 117296778 [SMCR8] activates 117288587 [RAB8A]/117296429 [RAB39B].
- 117288587 [RAB8A]/117296429 [RAB39B] binds GDP.
- 117288587 [RAB8A]/117296429 [RAB39B] binds GTP.
- 117288587 [RAB8A]/117296429 [RAB39B] activates 117293412 [SQSTM1].
- 117288067 [RAB1A] activates 117297353 [C9ORF72].
- 117297353 [C9ORF72] binds 117290272 [ULK2] and 117304997 [ATG13].
- 117293462 [HIF1A] indirectly activates 117294849 [BNIP3].
- 117294849 [BNIP3] inhibits 117288564 [RHEB] and the complex of 117291957 [BCL2] + 117306009 [BCL2L1].
- The complex of 117291957 [BCL2] + 117306009 [BCL2L1] inhibits 117291717 [BECN].
- 117306762 [PRKCD] activates 117303638 [JNK].
- 117303638 [JNK] inhibits the complex of 117291957 [BCL2] + 117306009 [BCL2L1] by phosphorylation.
- The complex of 117298797 [RRAGA_B] + 117300717 [RRAGC_D] activates the complex of 117292520 [RAPTOR] + 117304902 [DEPTOR] + 117302663 [MTOR] + 117292475 [MLST8].
- 117292475 [MLST8] binds 117302663 [MTOR].
- 117297708 [STK11] activates 117297984 [PRKAA] by phosphorylation.
- 117297984 [PRKAA] activates 117292442 [TSC2] by phosphorylation.
- 117297984 [PRKAA] inhibits 117292520 [RAPTOR] by phosphorylation.
- 117292520 [RAPTOR] binds 117302663 [MTOR].
- 117290250 [CAMKK2] activates 117297984 [PRKAA] by phosphorylation.
- 117296568 [MAP3K7] activates 117297984 [PRKAA] by phosphorylation.
- 117297953 [PKA] inhibits 117297984 [PRKAA], 117290272 [ULK2], 117304997 [ATG13] and 117289757 [GABARAP] group (117289757 [GABARAP], 117302343 [GABARAP], 117291434 [MAP1LC], 117299675 [MAP1LC]) by phosphorylation.
- 117303095 [ITPR1] inhibits 117291717 [BECN].
- 117292195 [TRAF6] activates 117290272 [ULK2] by ubiquitination.
- 117289424 [TP53INP2] activates 117290781 [VMP1] and 117289757 [GABARAP] group.
- 117291720 [STX17] activates 117288977 [ATG14L].
- 117293624 [SUPT20H] activates 117300185 [ATG9].
- 117302964 [SH3GLB1] activates 117298988 [UVRAG] and 117300185 [ATG9].
- 117298988 [UVRAG] indirectly inhibits 117288977 [ATG14L].
- 117298988 [UVRAG] activates 117298363 [RUBCN] and 117291717 [BECN].
- 117298363 [RUBCN] indirectly inhibits 117295421 [PIK3C3].
- 117292959 [ERN1] indirectly activates 117303638 [JNK].
- 117294485 [EIF2AK3] activates 117304497 [EIF2S1] by phosphorylation.
- 117289632 [EIF2AK4] activates 117304497 [EIF2S1] by phosphorylation.
- 117295939 [DAPK]/117296091 [DAPK] activates 117291717 [BECN] by phosphorylation.
- 117293277 [HMGB1] activates 117291717 [BECN].
- 117297563 [PIK3R4] activates 117295421 [PIK3C3].
- 117290142 [MTMR3_4] inhibits 1-Phosphatidyl-1D-myo-inositol 3-phosphate by dephosphorylation.
- 1-Phosphatidyl-1D-myo-inositol 3-phosphate activates 117292663 [WIPI1_2]/117293005 [WDR45]/117305206 [WDR45] and 117291311 [ZFYVE1].
- 117307467 [MTMR14] inhibits 1-Phosphatidyl-1D-myo-inositol 3-phosphate by dephosphorylation.
- 117306901 [ATG7] activates 117292514 [ATG12] and 117289757 [GABARAP] group.
- 117292514 [ATG12] binds 117303680 [ATG5].
- 117297933 [ATG10L] activates 117292514 [ATG12].
- 117298993 [ATG16L1] binds the complex of 117303680 [ATG5] + 117292514 [ATG12].
- 117293688 [RAB33B] activates 117298993 [ATG16L1].
- The complex of 117292514 [ATG12] + 117303680 [ATG5] + 117298993 [ATG16L1] activates 117298497 [ATG3].
- The complex of 117292514 [ATG12] + 117303680 [ATG5] + 117298993 [ATG16L1] indirectly activates 117289757 [GABARAP] group.
- 117298497 [ATG3] activates 117289757 [GABARAP] group.
- 117298419 [ATG4] activates 117289757 [GABARAP] group.
- Phosphatidylethanolamine binds 117289757 [GABARAP] group.
- 117289757 [GABARAP] group binds 117293412 [SQSTM1]/117287872 [TAX1BP1]/117304113 [WDFY3].
- 117293412 [SQSTM1]/117287872 [TAX1BP1]/117304113 [WDFY3] binds 117301479 [RP-L40e]/117291593 [RP-S27Ae]/117296146 [UBB_C].
- 117291720 [STX17] binds 117290657 [SNAP29].
- 117295182 [YKT6] binds 117290657 [SNAP29].
- 117289757 [GABARAP] group binds 117287915 [EPG5], 117300852 [VPS11] group (117300852 [VPS11], 117288551 [VPS16], 117290902 [VPS18], 117290795 [VPS33A], 117297966 [VPS39], 117299951 [VPS41]), 117291804 [BIRC6] and 117291890 [GORASP].
- 117287915 [EPG5] binds 117306628 [RAB7A].
- 117291890 [GORASP] binds 117298422 [LAMP1_2].
- 117300852 [VPS11] group binds 117306628 [RAB7A].

## Genes
- 117300700: insulin receptor substrate 1-like isoform X1 [K07187]
- 117302233: phosphatidylinositol 4,5-bisphosphate 3-kinase catalytic subunit beta isoform-like [K00922; EC 2.7.1.153]
- 117302252: phosphatidylinositol 4,5-bisphosphate 3-kinase catalytic subunit alpha isoform-like [K00922; EC 2.7.1.153]
- 117297387: phosphatidylinositol 3-kinase regulatory subunit alpha-like isoform X1 [K02649]
- 117292240: 3-phosphoinositide-dependent protein kinase 1-like isoform X1 [K06276; EC 2.7.11.1]
- 117287993: RAC-gamma serine/threonine-protein kinase-like isoform X1 [K04456; EC 2.7.11.1]
- 117303724: phosphatidylinositol 3,4,5-trisphosphate 3-phosphatase and dual-specificity protein phosphatase PTEN-like [K01110; EC 3.1.3.16, 3.1.3.48, 3.1.3.67]
- 117303971: phosphatidylinositol 3,4,5-trisphosphate 3-phosphatase and dual-specificity protein phosphatase PTEN-like [K01110; EC 3.1.3.16, 3.1.3.48, 3.1.3.67]
- 117299255: GTPase HRas isoform X1 [K07827]
- 117299787: ras-related protein M-Ras-like isoform X1 [K07831]
- 117291494: ras-related protein R-Ras2-like [K07830]
- 117296124: dual specificity mitogen-activated protein kinase kinase 1-like [K04368; EC 2.7.12.2]
- 117289998: mitogen-activated protein kinase 1-like [K04371; EC 2.7.11.24]
- 117293462: hypoxia-inducible factor 1-alpha-like [K08268]
- 117292442: tuberin-like [K07207]
- 117294849: BCL2/adenovirus E1B 19 kDa protein-interacting protein 3-like [K15464]
- 117288564: GTP-binding protein Rheb-like [K07208]
- 117292520: regulatory-associated protein of mTOR-like isoform X1 [K07204]
- 117304902: DEP domain-containing mTOR-interacting protein-like [K20402]
- 117302663: serine/threonine-protein kinase mTOR-like [K07203; EC 2.7.11.1]
- 117292475: target of rapamycin complex subunit lst8-like [K08266]
- 117290231: ribosomal protein S6 kinase beta-1-like isoform X1 [K04688; EC 2.7.11.1]
- 117288305: immunoglobulin-binding protein 1-like [K17606]
- 117303687: serine/threonine-protein phosphatase 2A catalytic subunit beta isoform [K04382; EC 3.1.3.16]
- 117290272: serine/threonine-protein kinase ULK2-like isoform X1 [K08269; EC 2.7.11.1]
- 117304997: autophagy-related protein 13-like [K08331]
- 117299706: autophagy-related protein 101-like isoform X1 [K19730]
- 117288099: autophagy-related protein 2 homolog A-like [K17906]
- 117292663: WD repeat domain phosphoinositide-interacting protein 2-like [K17908]
- 117293005: WD repeat domain phosphoinositide-interacting protein 3-like [K22991]
- 117305206: WD repeat domain phosphoinositide-interacting protein 4-like [K22991]
- 117300185: autophagy-related protein 9A-like [K17907]
- 117293624: transcription factor SPT20 homolog isoform X1 [K21245]
- 117296778: guanine nucleotide exchange protein smcr8b-like [K23611]
- 117297353: guanine nucleotide exchange C9orf72-like [K23609]
- 117288587: ras-related protein Rab-8A-like isoform X1 [K07901]
- 117296429: ras-related protein Rab-39B-like [K07925]
- 117293412: sequestosome-1-like [K14381]
- 117304567: serine/threonine-protein kinase TBK1-like isoform X1 [K05410; EC 2.7.11.10]
- 117307003: serine/threonine-protein kinase TBK1-like [K05410; EC 2.7.11.10]
- 117288067: ras-related protein ORAB-1 [K07874]
- 117298797: ras-related GTP-binding protein A isoform X1 [K16185]
- 117300717: ras-related GTP-binding protein C-like [K16186]
- 117297708: serine/threonine-protein kinase STK11-like [K07298; EC 2.7.11.1]
- 117297984: 5'-AMP-activated protein kinase catalytic subunit alpha-2-like isoform X1 [K07198; EC 2.7.11.31]
- 117297953: cAMP-dependent protein kinase catalytic subunit alpha-like isoform X1 [K04345; EC 2.7.11.11]
- 117306762: protein kinase C delta type-like isoform X1 [K06068; EC 2.7.11.13]
- 117303638: stress-activated protein kinase JNK-like [K04440; EC 2.7.11.24]
- 117291957: apoptosis regulator R11-like isoform X1 [K02161]
- 117306009: bcl-2-like protein 1 [K04570]
- 117291717: beclin-1-like isoform X1 [K08334]
- 117294947: nuclear receptor-binding factor 2-like [K21246]
- 117294969: nuclear receptor-binding factor 2-like [K21246]
- 117297563: phosphoinositide 3-kinase regulatory subunit 4-like [K08333; EC 2.7.11.1]
- 117295421: phosphatidylinositol 3-kinase catalytic subunit type 3-like [K00914; EC 2.7.1.137]
- 117288977: beclin 1-associated autophagy-related key regulator-like [K17889]
- 117292195: TNF receptor-associated factor 6-like [K03175; EC 2.3.2.27]
- 117289424: tumor protein p53-inducible nuclear protein 2-like [K21247]
- 117290781: vacuole membrane protein 1-like [K21248]
- 117291720: syntaxin-17-like isoform X1 [K08491]
- 117298988: UV radiation resistance-associated gene protein-like isoform X1 [K21249]
- 117302964: endophilin-B1-like isoform X1 [K11248]
- 117298363: run domain Beclin-1-interacting and cysteine-rich domain-containing protein-like isoform X1 [K19330]
- 117290250: calcium/calmodulin-dependent protein kinase kinase 1-like isoform X1 [K07359; EC 2.7.11.17]
- 117296568: mitogen-activated protein kinase kinase kinase 7-like isoform X1 [K04427; EC 2.7.11.25]
- 117292959: serine/threonine-protein kinase/endoribonuclease IRE1-like [K08852; EC 2.7.11.1, 3.1.26.-]
- 117303095: inositol 1,4,5-trisphosphate receptor-like [K04958]
- 117295939: death-associated protein kinase 1-like isoform X1 [K08803; EC 2.7.11.1]
- 117296091: death-associated protein kinase 2-like [K08803; EC 2.7.11.1]
- 117293277: high mobility group protein 1 homolog isoform X1 [K10802]
- 117294485: eukaryotic translation initiation factor 2-alpha kinase 3-like [K08860; EC 2.7.11.1]
- 117289632: eIF-2-alpha kinase GCN2-like isoform X1 [K16196; EC 2.7.11.1]
- 117304497: eukaryotic translation initiation factor 2 subunit 1-like [K03237]
- 117290142: myotubularin-related protein 3-like [K18082; EC 3.1.3.48, 3.1.3.64, 3.1.3.95]
- 117307467: myotubularin-related protein 14-like isoform X1 [K18086; EC 3.1.3.64, 3.1.3.95]
- 117291311: zinc finger FYVE domain-containing protein 1-like isoform X1 [K17603]
- 117292514: autophagy protein 12-like [K08336]
- 117303680: autophagy protein 5-like [K08339]
- 117298993: autophagy-related protein 16-1-like [K17890]
- 117306901: ubiquitin-like modifier-activating enzyme ATG7 isoform X1 [K08337]
- 117297933: ubiquitin-like-conjugating enzyme ATG10 [K17888]
- 117298497: ubiquitin-like-conjugating enzyme ATG3 [K08343]
- 117293688: putative Ras-related protein Rab-33 [K07920]
- 117289757: gamma-aminobutyric acid receptor-associated protein-like 2 [K08341]
- 117302343: gamma-aminobutyric acid receptor-associated protein [K08341]
- 117291434: microtubule-associated proteins 1A/1B light chain 3C-like [K10435]
- 117299675: microtubule-associated proteins 1A/1B light chain 3A-like [K10435]
- 117298419: cysteine protease ATG4B-like isoform X1 [K08342; EC 3.4.22.-]
- 117287872: tax1-binding protein 1 homolog isoform X1 [K21347]
- 117304113: WD repeat and FYVE domain-containing protein 3-like isoform X1 [K22262]
- 117301479: ubiquitin-60S ribosomal protein L40 [K02927]
- 117291593: ubiquitin-40S ribosomal protein S27a [K02977]
- 117296146: polyubiquitin-C [K08770]
- 117290657: synaptosomal-associated protein 29-like [K08509]
- 117295182: synaptobrevin homolog YKT6-like [K08516]
- 117287915: ectopic P granules protein 5 homolog isoform X1 [K23883]
- 117300852: vacuolar protein sorting-associated protein 11 homolog [K20179]
- 117288551: vacuolar protein sorting-associated protein 16 homolog [K20180]
- 117290902: vacuolar protein sorting-associated protein 18 homolog [K20181]
- 117290795: vacuolar protein sorting-associated protein 33A-like [K20182]
- 117297966: vam6/Vps39-like protein isoform X1 [K20183]
- 117299951: vacuolar protein sorting-associated protein 41 homolog isoform X1 [K20184]
- 117291804: baculoviral IAP repeat-containing protein 6-like isoform X1 [K10586; EC 2.3.2.23]
- 117291890: Golgi reassembly-stacking protein 2-like [K26797]
- 117306628: ras-related protein Rab-7a [K07897; EC 3.6.5.2]
- 117298422: lysosome-associated membrane glycoprotein 1-like [K06528]
- 117297648: lysosomal aspartic protease-like isoform X1 [K01379; EC 3.4.23.5]
- 117305258: cathepsin D-like [K01379; EC 3.4.23.5]
- 117287783: cathepsin L1-like [K01365; EC 3.4.22.15]
- 117288202: cathepsin L1-like [K01365; EC 3.4.22.15]
- 117300760: cathepsin B-like isoform X1 [K01363; EC 3.4.22.1]
- 117300770: cathepsin B-like [K01363; EC 3.4.22.1]

This pathway is Autophagy - animal - Luidia clathrata (European starfish).
KEGG pathway arun04140
Class: Cellular Processes > Transport and catabolism

Autophagy (or macroautophagy) is a cellular catabolic pathway involving in protein degradation, organelle turnover, and non-selective breakdown of cytoplasmic components, which is evolutionarily conserved among eukaryotes and exquisitely regulated. This progress initiates with production of the autophagosome, a double-membrane intracellular structure of reticular origin that engulfs cytoplasmic contents and ultimately fuses with lysosomes for cargo degradation. Autophagy is regulated in response to extra- or intracellular stress and signals such as starvation, growth factor deprivation and ER stress. Constitutive level of autophagy plays an important role in cellular homeostasis and maintains quality control of essential cellular components.
